Pathway: Carbon fixation pathways in prokaryotes - Rugosibacter aromaticivorans
KEGG pathway rbu00720
Organism: Rugosibacter aromaticivorans (Prokaryotes > Bacteria > Betaproteobacteria > Rugosibacter)
Derived from the reference map by orthology, which does not show that the pathway is active here.
Class: Metabolism > Energy metabolism

Carbon fixation is an important pathway for autotrophs living in various environments. Plants and cyanobacteria fix CO2 as organic compounds using solar energy mainly by the reductive pentose phosphate cycle (also called Calvin cycle, Calvin-Benson cycle, or Calvin-Benson-Bassham cycle). There are, at least, five additional carbon fixation pathways known to exist in autotrophic bacteria and archaea, which differ in reducing compounds, energy source, and oxygen sensitivity of enzymes. (i) The reductive citric acid cycle (Arnon-Buchanan cycle) is found in microaerophiles and anaerobes, such as green sulfur bacteria. In one complete turn of this cycle, four molecules of CO2 are fixed by the enzymes that are sensitive to oxygen, resulting in the production of one molecule of oxaloacetate, which is itself an intermediate of the cycle. (ii) The reductive acetyl-CoA pathway (Wood-Ljungdahl pathway) is found in strictly anaerobic bacteria and archaea (Proteobacteria, Planctomycetes, Spirochaetes, and Euryarchaeota), some of which are methane-forming. A bifunctional enzyme, carbon monoxide dehydrogenase/acetyl-CoA synthase, catalyzes the reactions from CO2 to CO and from CO2 to a methyl group, and then to generate acetyl-CoA. (iii) The 3-hydroxypropionate bicycle is found in some green non-sulphur bacteria of the family Chloroflexaceae. In one complete turn of this bicycle, three molecules of bicarbonate are converted into one molecule of pyruvate. In addition, this bicycle provides the secondary benefit of useful intermediates for biosynthesis: acetyl-CoA, glyoxylate, and succinyl-CoA. (iv) The hydroxypropionate-hydroxybutyrate cycle is found in aerobic Crenarchaeota, Acidianus, Metallosphaera, and Sulfolobales. Some of the intermediates and the carboxylation reactions are the same as in the 3-hydroxypropionate bicycle. One complete turn of this cycle generates two molecules of acetyl-CoA, one of which is reutilized in the the cycle and the other is removed for cell material biosynthesis. (v) The dicarboxylate-hydroxybutyrate cycle was named after its intermediates: succinate (a kind of dicarboxylate) and hydroxybutyrate. This cycle has been found only in Ignicoccus hospitals, a strictly anaerobic hyperthermophilic archaea. Recent genome study suggests that this cycle may exist in Desulfurococcales (to which Ignicoccus belongs) and Thermoproteales (a taxon close to the origin of archaea). The first half of the cycle, from acetyl-CoA to succinate-CoA, corresponds to the reductive citric acid cycle and the latter half of the cycle, from succinate-CoA to two molecules of acetyl-CoA, corresponds to the hydroxypropionate-hydroxybutyrate cycle.

## Reductive citrate cycle (Arnon-Buchanan cycle) (module M00173, partly present)
Step 1: Acetyl-CoA => Pyruvate. Reaction R01196 or R10866. No gene is listed for this step.
Step 2: Pyruvate => Phosphoenolpyruvate. ATP + Pyruvate + H2O <=> AMP + Phosphoenolpyruvate + Orthophosphate (R00199, EC 2.7.9.2). Catalysed by pyruvate, water dikinase: PG1C_06670.
Step 3: Phosphoenolpyruvate => Oxaloacetate. Orthophosphate + Oxaloacetate <=> H2O + Phosphoenolpyruvate + CO2 (R00345, EC 4.1.1.31). Catalysed by phosphoenolpyruvate carboxylase: PG1C_06125.
- Alternative to steps 2-3: Pyruvate => Oxaloacetate. ATP + Pyruvate + HCO3- <=> ADP + Orthophosphate + Oxaloacetate (R00344, EC 6.4.1.1). Catalysed by pyruvate carboxylase: PG1C_01085.
Step 4: Oxaloacetate => (S)-Malate. (S)-Malate + NAD+ <=> Oxaloacetate + NADH + H+ (R00342, EC 1.1.1.37). Catalysed by malate dehydrogenase: PG1C_04135.
Step 5: (S)-Malate <=> Fumarate. (S)-Malate <=> Fumarate + H2O (R01082, EC 4.2.1.2). Catalysed by fumarate hydratase, class I: PG1C_06490; fumarate hydratase, class II: PG1C_11780.
Step 6: Fumarate <=> Succinate. Quinone + Succinate <=> Hydroquinone + Fumarate (R02164, EC 1.3.5.1). Catalysed by succinate dehydrogenase flavoprotein subunit: PG1C_04155, PG1C_04320; succinate dehydrogenase iron-sulfur subunit: sdhB (PG1C_04160), sdhB (PG1C_09765); succinate dehydrogenase cytochrome b subunit: PG1C_04145, PG1C_09775; succinate dehydrogenase membrane anchor subunit: PG1C_04150, PG1C_09770.
Step 7: Succinate => Succinyl-CoA. ATP + Succinate + CoA <=> ADP + Orthophosphate + Succinyl-CoA (R00405, EC 6.2.1.5). Catalysed by succinyl-CoA synthetase alpha subunit: PG1C_10060; succinyl-CoA synthetase beta subunit: sucC (PG1C_10065).
Step 8: Succinyl-CoA => 2-Oxoglutarate. Reaction R01197. No gene is listed for this step.
Step 9: 2-Oxoglutarate => Isocitrate. Isocitrate + NADP+ <=> 2-Oxoglutarate + CO2 + NADPH + H+ (R00267, EC 1.1.1.42). Catalysed by isocitrate dehydrogenase: PG1C_03900.
Step 10: Isocitrate => cis-Aconitate. Isocitrate <=> cis-Aconitate + H2O (R01900, EC 4.2.1.3). Catalysed by aconitate hydratase 2 / 2-methylisocitrate dehydratase: PG1C_04125; aconitate hydratase A / 2-methylisocitrate dehydratase: acnA (PG1C_11775).
Step 11: cis-Aconitate => Citrate. Citrate <=> cis-Aconitate + H2O (R01325, EC 4.2.1.3). Catalysed by aconitate hydratase 2 / 2-methylisocitrate dehydratase: PG1C_04125; aconitate hydratase A / 2-methylisocitrate dehydratase: acnA.
Step 12: Citrate => (3S)-Citryl-CoA. Reaction R01322. No gene is listed for this step.
Step 13: (3S)-Citryl-CoA => Oxaloacetate + Acetyl-CoA. Reaction R00354. No gene is listed for this step.

## Further reactions
- Acetyl-CoA => Malonyl-CoA. ATP + Acetyl-CoA + HCO3- <=> ADP + Orthophosphate + Malonyl-CoA (R00742, EC 6.4.1.2). Catalysed by acetyl-CoA carboxylase, biotin carboxylase subunit: PG1C_01550; acetyl-CoA carboxylase carboxyl transferase subunit alpha: PG1C_11985; acetyl-CoA carboxylase carboxyl transferase subunit beta: PG1C_05485; acetyl-CoA carboxylase biotin carboxyl carrier protein: PG1C_01555.
- (R)-Methylmalonyl-CoA <=> Succinyl-CoA (R00833, EC 5.4.99.2). Catalysed by methylmalonyl-CoA mutase: PG1C_12965.
- 3-Methylfumaryl-CoA => (3S)-Citramalyl-CoA. 3-Methylfumaryl-CoA + H2O <=> (3S)-Citramalyl-CoA (R09282, EC 4.2.1.153). Catalysed by 3-methylfumaryl-CoA hydratase: PG1C_11190.
- Acetoacetyl-CoA => Acetyl-CoA. 2 Acetyl-CoA <=> CoA + Acetoacetyl-CoA (R00238, EC 2.3.1.9). Catalysed by acetyl-CoA C-acetyltransferase: PG1C_01995, PG1C_10620, PG1C_11305.
- 10-Formyltetrahydrofolate => 5,10-Methenyltetrahydrofolate. 5,10-Methenyltetrahydrofolate + H2O <=> 10-Formyltetrahydrofolate + H+ (R01655, EC 3.5.4.9). Catalysed by methylenetetrahydrofolate dehydrogenase (NADP+) / methenyltetrahydrofolate cyclohydrolase: PG1C_06160.
- 5,10-Methenyltetrahydrofolate => 5,10-Methylenetetrahydrofolate. 5,10-Methylenetetrahydrofolate + NADP+ <=> 5,10-Methenyltetrahydrofolate + NADPH (R01220, EC 1.5.1.5). Catalysed by methylenetetrahydrofolate dehydrogenase (NADP+) / methenyltetrahydrofolate cyclohydrolase: PG1C_06160.
- 5,10-Methylenetetrahydrofolate => 5-Methyltetrahydrofolate. 5-Methyltetrahydrofolate + NAD+ <=> 5,10-Methylenetetrahydrofolate + NADH + H+ (R07168, EC 1.5.1.54). Catalysed by methylenetetrahydrofolate reductase (NADH): PG1C_02350.
- Acetyl phosphate <=> Acetate. ATP + Acetate <=> ADP + Acetyl phosphate (R00315, EC 2.7.2.1). Catalysed by acetate kinase: PG1C_02045.
- Acetate => Acetyl-CoA. ATP + Acetate + CoA <=> AMP + Diphosphate + Acetyl-CoA (R00235, EC 6.2.1.1). Catalysed by acetyl-CoA synthetase: PG1C_06520.
